MapMan bin: Nucleotide metabolism > deoxynucleotides > salvage pathway > thymidylate kinase
Species: Citrus clementina
Database: MapMan bin assignment (PLAZA 5.0)
Identifier: 6.3.2.3
Parent bin: Nucleotide metabolism > deoxynucleotides > salvage pathway

Genes assigned to this bin (2):
- Ciclev10026903m.g
- LOC18052248 (thymidylate kinase)
